A KEGG organism pathway
Organism: Leopardus geoffroyi (Geoffroy's cat) (Eukaryotes > Animals > Mammals > Carnivora)
Derived from the reference map by orthology, which does not show that the pathway is active here.

Interactions and regulation (reference wiring, genes placed by orthology):
HSPB1 indirectly inhibits NFKB1/RELA.
GNAQ/GNA11 indirectly activates PLCB1 group (PLCB1, PLCB4, PLCB2, PLCB3).
PLCB1 group activates PRKCA/PRKCB/PRKCG via Diacylglycerol.
GNAL indirectly activates ADCY1.
IL1B activates IL1R1/IL1R2.
IL1R1/IL1R2 indirectly activates NFKB1/RELA.
The complex of CD14 + TLR2/TLR4 indirectly activates NFKB1/RELA.
ITGB2/123588941 [ITGAM] activates PIK3R1 group (PIK3R1, PIK3R2, PIK3CD, PIK3CA, PIK3CB, 123597809 [PIK3R1_2_3]).
PIK3R1 group indirectly activates Hydrogen peroxide.
PRDX1 inhibits Hydrogen peroxide.
SERPINB3 group (SERPINB3, SERPINB10, SERPINB13, SERPINB6, SERPINB9) inhibits 123583478 [CTSG].

Genes:
PIK3CD (123599786): phosphatidylinositol-4,5-bisphosphate 3-kinase catalytic subunit alpha/beta/delta [K00922; EC 2.7.1.153]
PIK3CA (123611221): phosphatidylinositol-4,5-bisphosphate 3-kinase catalytic subunit alpha/beta/delta [K00922; EC 2.7.1.153]
PIK3CB (123611503): phosphatidylinositol-4,5-bisphosphate 3-kinase catalytic subunit alpha/beta/delta [K00922; EC 2.7.1.153]
123583478: cathepsin G [K01319; EC 3.4.21.20]
ARG2 (123584026): arginase [K01476; EC 3.5.3.1]
ARG1 (123609012): arginase [K01476; EC 3.5.3.1]
CASP3 (123585211): caspase 3 [K02187; EC 3.4.22.56]
NFKB1 (123594761): nuclear factor NF-kappa-B p105 subunit [K02580]
123597809: phosphoinositide-3-kinase regulatory subunit alpha/beta/delta [K02649]
PIK3R1 (123606583): phosphoinositide-3-kinase regulatory subunit alpha/beta/delta [K02649]
PIK3R2 (123607407): phosphoinositide-3-kinase regulatory subunit alpha/beta/delta [K02649]
PRKCA (123603949): classical protein kinase C alpha type [K02677; EC 2.7.11.13]
TNF (123609595): tumor necrosis factor superfamily, member 2 [K03156]
C8A (123597963): complement component 8 subunit alpha [K03997]
C8B (123597964): complement component 8 subunit beta [K03998]
C8G (123593500): complement component 8 subunit gamma [K03999]
C9 (123577432): complement component 9 [K04000]
PRKACB (123598133): protein kinase A [K04345; EC 2.7.11.11]
PRKACA (123605395): protein kinase A [K04345; EC 2.7.11.11]
IL1R1 (123580633): (RefSeq) interleukin-1 receptor type 1 isoform X1 [K04386]
IL1R2 (123580636): (RefSeq) interleukin-1 receptor type 2 isoform X1 [K04387]
CD14 (123604743): (RefSeq) monocyte differentiation antigen CD14 [K04391]
HSPB1 (123588948): heat shock protein beta-1 [K04455]
IL1B (123581110): interleukin 1 beta [K04519]
GNAL (123588367): guanine nucleotide-binding protein G(olf) subunit alpha [K04633]
GNAQ (123593351): guanine nucleotide-binding protein G(q) subunit alpha [K04634]
GNA11 (123605082): guanine nucleotide-binding protein subunit alpha-11 [K04635]
IFNG (123590315): interferon gamma [K04687]
RELA (123602296): transcription factor p65 [K04735]
IL6 (123606540): interleukin 6 [K05405]
IL12A (123611313): interleukin 12A [K05406]
IL12B (123611387): interleukin 12B [K05425]
CSF2 (123600612): granulocyte-macrophage colony-stimulating factor [K05427]
IL10 (123586991): interleukin 10 [K05443]
LAMC1 (123584942): laminin, gamma 1 [K05635]
LAMB1 (123606284): laminin, beta 1 [K05636]
LAMA1 (123588483): laminin, alpha 1/2 [K05637]
LAMA2 (123608997): laminin, alpha 1/2 [K05637]
ACTN4 (123578994): actinin alpha 1/4 [K05699]
ACTN1 (123584043): actinin alpha 1/4 [K05699]
VCL (123577408): vinculin [K05700]
FN1 (123599427): (RefSeq) fibronectin isoform X1 [K05717]
PTK2 (123585404): focal adhesion kinase 1 [K05725; EC 2.7.10.2]
PLCB1 (123580491): phosphatidylinositol phospholipase C, beta [K05858; EC 3.1.4.11]
PLCB4 (123580494): phosphatidylinositol phospholipase C, beta [K05858; EC 3.1.4.11]
PLCB2 (123583174): phosphatidylinositol phospholipase C, beta [K05858; EC 3.1.4.11]
PLCB3 (123601890): phosphatidylinositol phospholipase C, beta [K05858; EC 3.1.4.11]
COL1A1 (123603477): collagen type I alpha [K06236]
COL1A2 (123606440): collagen type I alpha [K06236]
COL4A6 (123595132): collagen type IV alpha [K06237]
COL4A5 (123595344): collagen type IV alpha [K06237]
COL4A4 (123599561): collagen type IV alpha [K06237]
COL4A3 (123599562): collagen type IV alpha [K06237]
COL4A2 (123599731): collagen type IV alpha [K06237]
COL4A1 (123599737): collagen type IV alpha [K06237]
LAMA5 (123579889): laminin, alpha 3/5 [K06240]
LAMA3 (123588273): laminin, alpha 3/5 [K06240]
LAMA4 (123608876): laminin, alpha 4 [K06241]
LAMB2 (123607459): laminin, beta 2 [K06243]
LAMB3 (123584819): laminin, beta 3 [K06244]
LAMB4 (123606283): laminin, beta 4 [K06245]
LAMC2 (123584945): laminin, gamma 2 [K06246]
LAMC3 (123593066): laminin, gamma 3 [K06247]
CD1D (123585966): (RefSeq) antigen-presenting glycoprotein CD1d isoform X1 [K06448]
123585986: T-cell surface glycoprotein CD1a-like isoform X1 [K06448]
123585987: T-cell surface glycoprotein CD1c-like isoform X1 [K06448]
123585988: T-cell surface glycoprotein CD1a-like isoform X1 [K06448]
123585989: T-cell surface glycoprotein CD1a-like [K06448]
123585990: T-cell surface glycoprotein CD1a-like isoform X1 [K06448]
123585997: T-cell surface glycoprotein CD1b-like [K06448]
123586010: T-cell surface glycoprotein CD1e, membrane-associated-like [K06448]
123588941: integrin alpha-M-like isoform X1 [K06461]
ITGB2 (123610471): (RefSeq) integrin beta-2 [K06464]
RAB5A (123611620): Ras-related protein Rab-5A [K07887]
RAB5B (123590884): Ras-related protein Rab-5B [K07888]
RAB5C (123603723): Ras-related protein Rab-5C [K07889]
123595921: Ras-related protein Rab-7A [K07897; EC 3.6.5.2]
RAB7A (123606064): Ras-related protein Rab-7A [K07897; EC 3.6.5.2]
RAB7B (123586795): Ras-related protein Rab-7B [K07898]
ADCY1 (123606170): adenylate cyclase 1 [K08041; EC 4.6.1.1]
CXCL8 (123595867): interleukin 8 [K10030]
TLR2 (123591244): (RefSeq) toll-like receptor 2 [K10159]
TLR4 (123592628): (RefSeq) toll-like receptor 4 isoform X1 [K10160]
MUC2 (123600571): mucin-2 [K10955]
NOS2 (123603284): nitric-oxide synthase, inducible [K13241; EC 1.14.13.39]
PRDX1 (123597797): peroxiredoxin 1 [K13279; EC 1.11.1.24]
TGFB1 (123578892): transforming growth factor beta-1 [K13375]
TGFB2 (123586509): transforming growth factor beta-2 [K13376]
TGFB3 (123584103): transforming growth factor beta-3 [K13377]
SERPINB3 (123587414): serpin B [K13963]
SERPINB10 (123587643): serpin B [K13963]
SERPINB13 (123587758): serpin B [K13963]
SERPINB6 (123608107): serpin B [K13963]
SERPINB9 (123608111): serpin B [K13963]
PRKCB (123589468): classical protein kinase C beta type [K19662; EC 2.7.11.13]
PRKCG (123578626): classical protein kinase C gamma type [K19663; EC 2.7.11.13]
COL3A1 (123599209): collagen type III alpha [K19720]

The pathway described above: Amoebiasis - Leopardus geoffroyi (Geoffroy's cat)
KEGG pathway lgf05146
Class: Human Diseases > Infectious disease: parasitic

Entamoeba histolytica, an extracellular protozoan parasite is a human pathogen that invades the intestinal epithelium. Infection occurs on ingestion of contaminated water and food. The pathogenesis of amoebiasis begins with parasite attachment and disruption of the intestinal mucus layer, followed by apoptosis of host epithelial cells. Intestinal tissue destruction causes severe dysentery and ulcerations in amoebic colitis. Several amoebic proteins such as lectins, cysteine proteineases, and amoebapores are associated with the invasion process. The parasite can cause extraintestinal infection like amoebic liver abscess by evading immune response.
